Purine salvage in Oceanicola D3

Genome GCF_006351965.1 (Alphaproteobacteria); 5 of 5 orthologous groups present.

- DeoD, Purine-nucleoside phosphorylase (COG0813; EC 2.4.2.1): FHY55_RS05935 (WP_140013306.1, 235 aa)
  (1) a purine D-ribonucleoside + phosphate = a purine nucleobase + alpha-D-ribose 1-phosphate. (2) a purine 2'-deoxy-D-ribonucleoside + phosphate = a purine nucleobase + 2-deoxy-alpha-D-ribose 1-phosphate
- XapA, Purine nucleoside phosphorylase (COG0005; EC 2.4.2.1): FHY55_RS06880 (WP_140013482.1, 289 aa), FHY55_RS19930 (WP_140015856.1, 266 aa)
  (1) a purine D-ribonucleoside + phosphate = a purine nucleobase + alpha-D-ribose 1-phosphate. (2) a purine 2'-deoxy-D-ribonucleoside + phosphate = a purine nucleobase + 2-deoxy-alpha-D-ribose 1-phosphate
- Apt, Adenine/guanine phosphoribosyltransferases (COG0503; EC 2.4.2.7): FHY55_RS06650 (WP_140013440.1, 176 aa)
  AMP + diphosphate = 5-phospho-alpha-D-ribose 1-diphosphate + adenine
- HptA, Hypoxanthine-guanine phosphoribosyltransferase (COG0634; EC 2.4.2.8): FHY55_RS10735 (WP_140014190.1, 181 aa)
  IMP + diphosphate = hypoxanthine + 5-phospho-alpha-D-ribose 1-diphosphate
- Hpt1, Hypoxanthine phosphoribosyltransferase (COG2236; EC  2.4.2.8;EC 2.4.2.22): FHY55_RS08775 (WP_140013829.1, 172 aa)
  IMP + diphosphate = hypoxanthine + 5-phospho-alpha-D-ribose 1-diphosphate; XMP + diphosphate = xanthine + 5-phospho-alpha-D-ribose 1-diphosphate
